# Oxidative phosphorylation - Tritonibacter mobilis
KEGG pathway rmb00190
Organism: Tritonibacter mobilis (Prokaryotes > Bacteria > Alphaproteobacteria > Tritonibacter)
Genes are placed on KEGG's reference pathway by orthology. The organism may not use every step.
Class: Metabolism > Energy metabolism

[Reactions]
- Ubiquinone + NADH + H+ => Ubiquinol + NAD+. Ubiquinone + NADH + H+ + 4 H+ <=> Ubiquinol + NAD+ + 4 H+ (R11945, EC 7.1.1.2). Catalysed by NADH-quinone oxidoreductase subunit B: K529_009625; NADH-quinone oxidoreductase subunit C: K529_009620.

[Other genes on the map]
- K529_009630: NADH-quinone oxidoreductase subunit

[Modules complete in this genome]
- Cytochrome c oxidase, cbb3-type (M00156)
- NADH:quinone oxidoreductase, prokaryotes (M00144)
- Succinate dehydrogenase, prokaryotes (M00149)
- Cytochrome bc1 complex respiratory unit (M00151)
- Cytochrome c oxidase, prokaryotes (M00155)
- F-type ATPase, prokaryotes and chloroplasts (M00157)
